Organism: Candidatus Rhodoluna planktonica MWH-Dar1, genome GCF_001854225.1 (Actinomycetota); 16 of 23 orthologous groups of one pathway present.

- AroG2, 3-deoxy-D-arabino-heptulosonate 7-phosphate (DAHP) synthase (COG3200; EC 2.5.1.54): A4Z71_RS04215 (WP_070954688.1, 453 aa)
  D-erythrose 4-phosphate + phosphoenolpyruvate + H2O = 7-phospho-2-dehydro-3-deoxy-D-arabino-heptonate + phosphate
- AroB, 3-dehydroquinate synthetase (COG0337; EC 4.2.3.4): A4Z71_RS03515 (WP_070954562.1, 357 aa)
  7-phospho-2-dehydro-3-deoxy-D-arabino-heptonate = 3-dehydroquinate + phosphate
- AroQ, 3-dehydroquinate dehydratase (COG0757; EC 4.2.1.10): A4Z71_RS03520 (WP_070954563.1, 143 aa)
  3-dehydroquinate = 3-dehydroshikimate + H2O
- AroE, Shikimate 5-dehydrogenase (COG0169; EC 1.1.1.25): A4Z71_RS03500 (WP_070954559.1, 279 aa)
  shikimate + NADP(+) = 3-dehydroshikimate + NADPH + H(+)
- AroK, Shikimate kinase (COG0703; EC 2.7.1.71): A4Z71_RS03510 (WP_070954561.1, 164 aa)
  shikimate + ATP = 3-phosphoshikimate + ADP + H(+)
- AroA, 5-enolpyruvylshikimate-3-phosphate synthase (COG0128; EC 2.5.1.19): A4Z71_RS02080 (WP_070954318.1, 439 aa)
  3-phosphoshikimate + phosphoenolpyruvate = 5-O-(1-carboxyvinyl)-3-phosphoshikimate + phosphate
- AroC, Chorismate synthase (COG0082; EC 4.2.3.5): A4Z71_RS03505 (WP_070954560.1, 402 aa)
  5-O-(1-carboxyvinyl)-3-phosphoshikimate = chorismate + phosphate
- AroH, Chorismate mutase AroH (COG4401; EC 5.4.99.5): A4Z71_RS04295 (WP_070954700.1, 120 aa)
  chorismate = prephenate
- PheA2, Prephenate dehydratase (COG0077; EC 4.2.1.51): A4Z71_RS06585 (WP_070955096.1, 316 aa)
  prephenate + H(+) = 3-phenylpyruvate + CO2 + H2O
- TyrA, Prephenate dehydrogenase (COG0287; EC 1.3.1.12): A4Z71_RS04290 (WP_070954699.1, 357 aa)
  prephenate + NAD(+) = 3-(4-hydroxyphenyl)pyruvate + CO2 + NADH
- TrpE, Anthranilate/para-aminobenzoate synthases component I (COG0147): A4Z71_RS02895 (WP_070954453.1, 422 aa), A4Z71_RS03630 (WP_070954583.1, 506 aa)
- PabA, Anthranilate/para-aminobenzoate synthase component II (glutamine amidotransferase) (COG0512): A4Z71_RS06730 (WP_070955123.1, 217 aa)
- TrpD, Anthranilate phosphoribosyltransferase glycosyltransferase domain (COG0547; EC 2.4.2.18): A4Z71_RS04010 (WP_070954652.1, 358 aa)
  N-(5-phospho-beta-D-ribosyl)anthranilate + diphosphate = 5-phospho-alpha-D-ribose 1-diphosphate + anthranilate
- TrpC, Indole-3-glycerol phosphate synthase (COG0134; EC 4.1.1.48): A4Z71_RS03645 (WP_070954586.1, 256 aa)
  1-(2-carboxyphenylamino)-1-deoxy-D-ribulose 5-phosphate + H(+) = (1S,2R)-1-C-(indol-3-yl)glycerol 3-phosphate + CO2 + H2O
- TrpA, Tryptophan synthase alpha chain (COG0159; EC 4.2.1.20): A4Z71_RS03655 (WP_070954588.1, 261 aa)
  (1S,2R)-1-C-(indol-3-yl)glycerol 3-phosphate + L-serine = D-glyceraldehyde 3-phosphate + L-tryptophan + H2O
- TrpB, Tryptophan synthase beta chain (COG0133; EC 4.2.1.20): A4Z71_RS03650 (WP_070954587.1, 401 aa)
  (1S,2R)-1-C-(indol-3-yl)glycerol 3-phosphate + L-serine = D-glyceraldehyde 3-phosphate + L-tryptophan + H2O
Not found in this genome: AroGA (COG2876), AroG1 (COG0722), AroD (COG0710), AroK2 (COG1685), PheA (COG1605), TrpF (COG0135), TrpB2 (COG1350)

Pathway or system: Aromatic amino acid biosynthesis.
